L-phenylalanine degradation in Streptomyces sporangiiformans

Class: Amino-acid degradation. Proteins placed by automatic annotation (unreviewed entries).

Sub-pathway: acetoacetate and fumarate from L-phenylalanine
Step 4 of 6: homogentisate 1,2-dioxygenase (EC 1.13.11.5). Genes: hmgA (FGD71_028525, A0A505DEA6)
  homogentisate + O2 = 4-maleylacetoacetate + H(+) [RHEA:15449]

Not placed at a step:
Other members. Genes: fahA (FGD71_002290, A0A505DR56)
